# Homologous recombination - Methylocapsa sp. D3K7
KEGG pathway medk03440
Organism: Methylocapsa sp. D3K7 (Prokaryotes > Bacteria > Alphaproteobacteria > Methylocapsa)
The steps and any description are KEGG's general ones. This genome's genes are matched to them by orthology.
Class: Genetic Information Processing > Replication and repair

[Genes]
  recJ (QEV83_17240): single-stranded-DNA-specific exonuclease RecJ [K07462; EC 3.1.-.-]
  ssb (QEV83_16365): single-stranded DNA-binding protein [K03111]
  recF (QEV83_00665): DNA replication/repair protein RecF [K03629]
  recO (QEV83_03450): DNA repair protein RecO [K03584]
  recR (QEV83_15900): recombination mediator RecR [K06187]
  recA (QEV83_02685): recombinase RecA [K03553]
  polA (QEV83_15275): DNA polymerase I [K02335; EC 2.7.7.7]
  ruvA (QEV83_01855): Holliday junction branch migration protein RuvA [K03550]
  ruvB (QEV83_07505): Holliday junction branch migration DNA helicase RuvB [K03551; EC 5.6.2.4]
  ruvC (QEV83_01850): crossover junction endodeoxyribonuclease RuvC [K01159; EC 3.1.21.10]
  recG (QEV83_17350): ATP-dependent DNA helicase RecG [K03655; EC 5.6.2.4]
  dnaE (QEV83_07150): DNA polymerase III subunit alpha [K02337; EC 2.7.7.7]
  dnaN (QEV83_19110): DNA polymerase III subunit beta [K02338; EC 2.7.7.7]
  QEV83_15890: DNA polymerase III subunit gamma/tau [K02343; EC 2.7.7.7]
  holA (QEV83_12415): DNA polymerase III subunit delta [K02340; EC 2.7.7.7]
  QEV83_00890: DNA polymerase III subunit delta' [K02341; EC 2.7.7.7]
  dnaQ (QEV83_12180): DNA polymerase III subunit epsilon [K02342; EC 2.7.7.7]
  QEV83_19130: DNA polymerase III subunit chi [K02339; EC 2.7.7.7]
  QEV83_12305: primosomal protein N' [K04066; EC 5.6.2.4]
